Exchange and demand reactions in Lacinutrix sp. 5H-3-7-4
Subsystem of KBase model GCF_000211855.2, a genome-scale metabolic model of Lacinutrix sp. 5H-3-7-4. It holds 63 reactions.

Boundary reactions, extracellular space, leaves the system: CO2; Gly-Gln; Deoxyuridine; Vitamin B12r; L-Arginine; Gly-Tyr; Deoxycytidine; Gly-Phe; Ornithine; ala-L-asp-L; Gly-Leu; Gly-Cys; ala-L-glu-L; Hg2+; gly-glu-L; Cytidine; Deoxyadenosine; met-L-ala-L; Nicotinamide ribonucleotide; gly-asn-L; Ala-His; Adenosine; Deoxyinosine; Deoxyguanosine; Uridine; Gly-Met; Thymidine; Cys-Gly; Glycolaldehyde; ala-L-Thr-L; Ala-Gln; Cd2+; Cbl; L-alanylglycine; Inosine; Ala-Leu; gly-pro-L; L-Glutamate; gly-asp-L; PPi; Vitamin B12; Pb.

Boundary reactions, extracellular space, both ways: Fe2+; Co2+; Mg; Zn2+; Mn2+; Cl-; fe3; D-Glucose; NH3; Na+; Phosphate; Ca2+; K+; O2; H+; H2O; Cu2+; Sulfate.

Boundary reactions, cytosol, leaves the system: glycogen(n-1); S-Adenosyl-4-methylthio-2-oxobutanoate; Biomass.